Bacterial secretion system - Streptomyces avermitilis
KEGG pathway sma03070
Organism: Streptomyces avermitilis (Prokaryotes > Bacteria > Actinomycetota > Streptomyces)
Derived from the reference map by orthology, which does not show that the pathway is active here.
Class: Environmental Information Processing > Membrane transport

Gram-negative bacteria secrete a wide range of proteins whose functions include biogenesis of organelles, such as pilli and flagella, nutrient acquisition, virulence, and efflux of drugs and other toxins. Six distinct secretion systems have been shown to mediate protein export through the inner and outer membranes of Gram-negative bacteria. These pathways are highly conserved throughout the Gram-negative bacterial species. In Gram-positive bacteria, secreted proteins are commonly translocated across the single membrane by the Sec pathway or the two-arginine (Tat) pathway.

Genes:
* secA2 (SAVERM_2565): putative preprotein translocase SecA subunit [K03070; EC 7.4.2.8]
* ffh (SAVERM_2648): putative signal recognition particle, subunit SRP54 [K03106; EC 3.6.5.4]
* ftsY (SAVERM_2654): putative signal recognition particle receptor [K03110]
* tatB (SAVERM_3114): putative sec-independent protein translocase protein TatB [K03117]
* yidC (SAVERM_4312): putative preprotein translocase YidC subunit [K03217]
* secE (SAVERM_4908): putative preprotein translocase SecE subunit [K03073]
* secY (SAVERM_4946): putative preprotein translocase SecY subunit [K03076]
* secA1 (SAVERM_5071): putative preprotein translocase SecA subunit [K03070; EC 7.4.2.8]
* SAVERM_5208: putative membrane protein [K03217]
* secG (SAVERM_6299): putative preprotein translocase SecG subunit [K03075]
* tatA (SAVERM_6692): putative sec-independent protein translocase protein TatA [K03116]
* tatC (SAVERM_6693): putative sec-independent protein translocase protein TatC [K03118]
* yajC (SAVERM_6836): putative preprotein translocase YajC subunit [K03210]
* secD (SAVERM_6837): putative preprotein translocase SecD subunit [K03072]
* secF (SAVERM_6838): putative preprotein translocase SecF subunit [K03074]

Compounds on the reference map, across all species:
ATP
